Glyoxylate and dicarboxylate metabolism - Gemmobacter fulvus
KEGG pathway gfu00630
Organism: Gemmobacter fulvus (Prokaryotes > Bacteria > Alphaproteobacteria > Gemmobacter)
Projected from a reference pathway through KEGG orthologs, so not all of it need apply to this organism.
Class: Metabolism > Carbohydrate metabolism

## Ethylmalonyl pathway (module M00373, complete in this genome)
1. Acetyl-CoA => Acetoacetyl-CoA. 2 Acetyl-CoA <=> CoA + Acetoacetyl-CoA (R00238, EC 2.3.1.9). Catalysed by acetyl-CoA C-acetyltransferase: KM031_00435, KM031_03835, KM031_07970, KM031_11910, KM031_14815.
2. Acetoacetyl-CoA => (R)-3-Hydroxybutanoyl-CoA. (R)-3-Hydroxybutanoyl-CoA + NADP+ <=> Acetoacetyl-CoA + NADPH + H+ (R01977, EC 1.1.1.36). Catalysed by acetoacetyl-CoA reductase: phbB (KM031_11915).
3. (R)-3-Hydroxybutanoyl-CoA => Crotonoyl-CoA. (R)-3-Hydroxybutanoyl-CoA <=> Crotonoyl-CoA + H2O (R03027, EC 4.2.1.55). Catalysed by 3-hydroxybutyryl-CoA dehydratase: KM031_14290.
4. Crotonoyl-CoA => (2S)-Ethylmalonyl-CoA. (2S)-Ethylmalonyl-CoA + NADP+ <=> Crotonoyl-CoA + CO2 + NADPH + H+ (R09291, EC 1.3.1.85). Catalysed by crotonyl-CoA carboxylase/reductase: ccrA (KM031_04390).
5. (2S)-Ethylmalonyl-CoA <=> (2R)-Ethylmalonyl-CoA (R09979, EC 5.1.99.1). Catalysed by methylmalonyl-CoA/ethylmalonyl-CoA epimerase: mce (KM031_04735).
6. (2R)-Ethylmalonyl-CoA <=> (2S)-Methylsuccinyl-CoA (R09292, EC 5.4.99.63). Catalysed by ethylmalonyl-CoA mutase: KM031_13360.
7. (2S)-Methylsuccinyl-CoA => 2-Methylfumaryl-CoA. (2S)-Methylsuccinyl-CoA + Electron-transferring flavoprotein <=> 2-Methylfumaryl-CoA + Reduced electron-transferring flavoprotein (R09293, EC 1.3.8.12). Catalysed by (2S)-methylsuccinyl-CoA dehydrogenase: KM031_11680.
8. 2-Methylfumaryl-CoA => L-erythro-3-Methylmalyl-CoA. L-erythro-3-Methylmalyl-CoA <=> 2-Methylfumaryl-CoA + H2O (R05076, EC 4.2.1.148). Catalysed by 2-methylfumaryl-CoA hydratase: KM031_13950.
9. L-erythro-3-Methylmalyl-CoA => Propanoyl-CoA + Glyoxylate. Propanoyl-CoA + Glyoxylate <=> L-erythro-3-Methylmalyl-CoA (R00934, EC 4.1.3.24). Catalysed by malyl-CoA/(S)-citramalyl-CoA lyase: KM031_08955, KM031_11830.
10. Glyoxylate <=> L-Malyl-CoA. L-Malyl-CoA <=> Acetyl-CoA + Glyoxylate (R00473, EC 4.1.3.24). Catalysed by malyl-CoA/(S)-citramalyl-CoA lyase: KM031_08955, KM031_11830.
11. L-Malyl-CoA => (S)-Malate. L-Malyl-CoA + H2O <=> (S)-Malate + CoA (R10612, EC 3.1.2.30). Catalysed by (3S)-malyl-CoA thioesterase: KM031_13965.
12. From the product of step 9: Propanoyl-CoA => (S)-Methylmalonyl-CoA. ATP + Propanoyl-CoA + HCO3- <=> ADP + Orthophosphate + (S)-Methylmalonyl-CoA (R01859, EC 6.4.1.3). Catalysed by propionyl-CoA carboxylase alpha subunit: KM031_15000; propionyl-CoA carboxylase beta subunit: KM031_14975; acetyl-CoA/propionyl-CoA/long-chain acyl-CoA carboxylase, biotin carboxylase, biotin carboxyl carrier protein: KM031_18600.
13. (S)-Methylmalonyl-CoA => (R)-Methylmalonyl-CoA. (R)-Methylmalonyl-CoA <=> (S)-Methylmalonyl-CoA (R02765, EC 5.1.99.1). Catalysed by methylmalonyl-CoA/ethylmalonyl-CoA epimerase: mce.
14. (R)-Methylmalonyl-CoA <=> Succinyl-CoA (R00833, EC 5.4.99.2). Catalysed by methylmalonyl-CoA mutase: scpA (KM031_15015).

## Methylaspartate cycle (module M00740, partly present)
1. Oxaloacetate + Acetyl-CoA <=> Citrate. Citrate + CoA <=> Acetyl-CoA + H2O + Oxaloacetate (R00351, EC 2.3.3.1, 2.3.3.5). Catalysed by citrate synthase: gltA (KM031_14420); 2-methylcitrate synthase: prpC (KM031_09650).
2. Citrate <=> cis-Aconitate. Citrate <=> cis-Aconitate + H2O (R01325, EC 4.2.1.3). Catalysed by aconitate hydratase A / 2-methylisocitrate dehydratase: acnA (KM031_02285).
3. cis-Aconitate <=> Isocitrate. Isocitrate <=> cis-Aconitate + H2O (R01900, EC 4.2.1.3). Catalysed by aconitate hydratase A / 2-methylisocitrate dehydratase: acnA.
4. Isocitrate => Oxalosuccinate. Isocitrate + NADP+ <=> Oxalosuccinate + NADPH + H+ (R01899, EC 1.1.1.42). Catalysed by isocitrate dehydrogenase: KM031_01200.
5. Oxalosuccinate => 2-Oxoglutarate. Oxalosuccinate <=> 2-Oxoglutarate + CO2 (R00268, EC 1.1.1.42). Catalysed by isocitrate dehydrogenase: KM031_01200.
6. 2-Oxoglutarate => L-Glutamate. L-Glutamate + NADP+ + H2O <=> 2-Oxoglutarate + Ammonia + NADPH + H+ (R00248, EC 1.4.1.3). Catalysed by glutamate dehydrogenase (NAD(P)+): KM031_04665.
7. L-Glutamate => L-threo-3-Methylaspartate. L-threo-3-Methylaspartate <=> L-Glutamate (R00262, EC 5.4.99.1). Catalysed by methylaspartate mutase sigma subunit: KM031_18920; methylaspartate mutase epsilon subunit: KM031_18925.
8. L-threo-3-Methylaspartate => Mesaconate. L-threo-3-Methylaspartate <=> Mesaconate + Ammonia (R03696, EC 4.3.1.2). Catalysed by methylaspartate ammonia-lyase: KM031_18930.
9. Mesaconate => 2-Methylfumaryl-CoA. Reaction R10904. No gene is listed for this step.
10. 2-Methylfumaryl-CoA => L-erythro-3-Methylmalyl-CoA. Reaction R05076 (KM031_13950), as in step 8 of module M00373.
11. L-erythro-3-Methylmalyl-CoA => Glyoxylate. Reaction R00934 (KM031_08955, KM031_11830), as in step 9 of module M00373.
12. Glyoxylate + Acetyl-CoA <=> L-Malyl-CoA. Reaction R00473 (KM031_08955, KM031_11830), as in step 10 of module M00373.
13. L-Malyl-CoA => (S)-Malate. Reaction R10612 (KM031_13965), as in step 11 of module M00373.
14. (S)-Malate <=> Oxaloacetate. (S)-Malate + NAD+ <=> Oxaloacetate + NADH + H+ (R00342, EC 1.1.1.37). Catalysed by malate dehydrogenase: mdh (KM031_13980).

## Photorespiration (module M00532, partly present)
1. D-Ribulose 1,5-bisphosphate => 2-Phosphoglycolate + 3-Phospho-D-glycerate. Reaction R03140. No gene is listed for this step.
2. 2-Phosphoglycolate => Glycolate. 2-Phosphoglycolate + H2O <=> Glycolate + Orthophosphate (R01334, EC 3.1.3.18). Catalysed by phosphoglycolate phosphatase: KM031_04275, KM031_05545, gph (KM031_08150).
3. Glycolate + Oxygen <=> Glyoxylate + Hydrogen peroxide (R00475, EC 1.1.3.15). Catalysed by glycolate dehydrogenase FAD-linked subunit: KM031_06280; glycolate dehydrogenase FAD-binding subunit: KM031_06275; glycolate dehydrogenase iron-sulfur subunit: glcF (KM031_06270).
4. Hydrogen peroxide => Oxygen. 2 Hydrogen peroxide <=> Oxygen + 2 H2O (R00009, EC 1.11.1.6). Catalysed by catalase: KM031_14040, KM031_21050.
5. From the product of step 3: Glyoxylate + L-Glutamate => 2-Oxoglutarate + Glycine. Glycine + 2-Oxoglutarate <=> Glyoxylate + L-Glutamate (R00372, EC 2.6.1.44). Catalysed by alanine-glyoxylate transaminase / serine-glyoxylate transaminase / serine-pyruvate transaminase: KM031_01780, KM031_08960.
* Alternative to step 5: Glyoxylate => Glycine. L-Alanine + Glyoxylate <=> Pyruvate + Glycine (R00369, EC 2.6.1.44). Catalysed by alanine-glyoxylate transaminase / serine-glyoxylate transaminase / serine-pyruvate transaminase: KM031_01780, KM031_08960.
6. Glycine => L-Serine. 5,10-Methylenetetrahydrofolate + Glycine + H2O <=> Tetrahydrofolate + L-Serine (R00945, EC 2.1.2.1). Catalysed by glycine hydroxymethyltransferase: KM031_06095, KM031_13760.
7. L-Serine + Glyoxylate <=> Hydroxypyruvate + Glycine (R00588, EC 2.6.1.45). Catalysed by alanine-glyoxylate transaminase / serine-glyoxylate transaminase / serine-pyruvate transaminase: KM031_01780, KM031_08960.
8. Hydroxypyruvate => D-Glycerate. D-Glycerate + NAD+ <=> Hydroxypyruvate + NADH + H+ (R01388, EC 1.1.1.26, 1.1.1.81). Catalysed by glyoxylate reductase: KM031_05345; glyoxylate/hydroxypyruvate reductase: KM031_06080, KM031_19555. Alternatively: D-Glycerate + NADP+ <=> Hydroxypyruvate + NADPH + H+ (R01392, EC 1.1.1.79, 1.1.1.81). Catalysed by glyoxylate/hydroxypyruvate reductase: KM031_06080, KM031_19555.
9. D-Glycerate => 3-Phospho-D-glycerate. Reaction R01514. No gene is listed for this step.
10. From the product of step 7: Glycine => Ammonia. Glycine + Tetrahydrofolate + NAD+ <=> 5,10-Methylenetetrahydrofolate + Ammonia + CO2 + NADH + H+ (R01221, EC 1.4.1.27). Catalysed by glycine cleavage system P protein (glycine dehydrogenase): gcvP (KM031_05955); glycine cleavage system P protein (glycine dehydrogenase) subunit 1: gcvPA (KM031_20705); glycine cleavage system P protein (glycine dehydrogenase) subunit 2: gcvPB (KM031_20710); dihydrolipoyl dehydrogenase: lpdA (KM031_01575), lpdA (KM031_13355); glycine cleavage system T protein (aminomethyltransferase): gcvT (KM031_05965), KM031_19460; glycine cleavage system H protein: gcvH (KM031_05960).

## Further reactions
* (S)-Malate <=> Glyoxylate. (S)-Malate + CoA <=> Acetyl-CoA + H2O + Glyoxylate (R00472, EC 2.3.3.9). Catalysed by malate synthase: KM031_04500.
* Glycine + Glyoxylate => D-erythro-3-Hydroxyaspartate. D-erythro-3-Hydroxyaspartate <=> Glycine + Glyoxylate (R09718, EC 4.1.3.41). Catalysed by 3-hydroxy-D-aspartate aldolase: KM031_14105.
* Formate <=> CO2. Formate + NAD+ <=> H+ + CO2 + NADH (R00519, EC 1.17.1.9). Catalysed by formate dehydrogenase major subunit: fdhF (KM031_06755); formate dehydrogenase iron-sulfur subunit: KM031_06760; formate dehydrogenase subunit delta: KM031_06745; formate dehydrogenase subunit gamma: KM031_06765.
* (S)-Malate => L-Malyl-CoA. ATP + (S)-Malate + CoA <=> ADP + Orthophosphate + L-Malyl-CoA (R01256, EC 6.2.1.9). Catalysed by malate-CoA ligase subunit alpha: sucD (KM031_08945); malate-CoA ligase subunit beta: KM031_08950.
* Glycolate <=> Glyoxylate. Glycolate + NADP+ <=> Glyoxylate + NADPH + H+ (R00465, EC 1.1.1.79). Catalysed by glyoxylate/hydroxypyruvate reductase: KM031_06080, KM031_19555.
* Glycolate => Glyoxylate. Glycolate + Acceptor <=> Glyoxylate + Reduced acceptor (R00476, EC 1.1.99.14). Catalysed by glycolate dehydrogenase FAD-linked subunit: KM031_06280; glycolate dehydrogenase FAD-binding subunit: KM031_06275; glycolate dehydrogenase iron-sulfur subunit: glcF.
* Glycolate <=> Glyoxylate. Glycolate + NAD+ <=> Glyoxylate + NADH + H+ (R00717, EC 1.1.1.26). Catalysed by glyoxylate reductase: KM031_05345.
* L-Glutamate => L-Glutamine. ATP + L-Glutamate + Ammonia <=> ADP + Orthophosphate + L-Glutamine (R00253, EC 6.3.1.2). Catalysed by glutamine synthetase: glnT (KM031_03470), KM031_04120, KM031_04130, KM031_05320, KM031_13525, glnA (KM031_15290), KM031_15730.
* Hydroxypyruvate <=> 2-Hydroxy-3-oxopropanoate (R01394, EC 5.3.1.22). Catalysed by hydroxypyruvate isomerase: KM031_20125.
* D-Glycerate => 2-Phospho-D-glycerate. D-Glycerate + ATP <=> 2-Phospho-D-glycerate + ADP (R08572, EC 2.7.1.165). Catalysed by glycerate 2-kinase: KM031_08265.
* Acetate => Acetyl-CoA. ATP + Acetate + CoA <=> AMP + Diphosphate + Acetyl-CoA (R00235, EC 6.2.1.1). Catalysed by acetyl-CoA synthetase: KM031_00425, acs (KM031_14070).
* 4-Hydroxy-2-oxoglutarate <=> Pyruvate + Glyoxylate (R00470, EC 4.1.3.42). Catalysed by 2-dehydro-3-deoxyphosphogluconate aldolase / (4S)-4-hydroxy-2-oxoglutarate aldolase: eda (KM031_16210).
* N-Formylderivatives => Formate. N-Formyl-L-glutamate + H2O <=> Formate + L-Glutamate (R00525, EC 3.5.1.68). Catalysed by N-formylglutamate deformylase: hutG (KM031_18900).
* N-Formylderivatives => Formate. 10-Formyltetrahydrofolate + H2O <=> Formate + Tetrahydrofolate (R00944, EC 3.5.1.10). Catalysed by formyltetrahydrofolate deformylase: purU (KM031_19455).
* meso-Tartaric acid <=> 2-Hydroxy-3-oxosuccinate. meso-Tartaric acid + NAD+ <=> 2-Hydroxy-3-oxosuccinate + NADH + H+ (R02545, EC 1.1.1.93). Catalysed by tartrate dehydrogenase/decarboxylase / D-malate dehydrogenase: KM031_19540.
* (R,R)-Tartaric acid <=> 2-Hydroxy-3-oxosuccinate. (R,R)-Tartaric acid + NAD+ <=> 2-Hydroxy-3-oxosuccinate + NADH + H+ (R06180, EC 1.1.1.93). Catalysed by tartrate dehydrogenase/decarboxylase / D-malate dehydrogenase: KM031_19540.

## Modules complete in this genome
* Ethylmalonyl pathway (M00373)
* Propanoyl-CoA metabolism, propanoyl-CoA => succinyl-CoA (M00741)
* Glycine cleavage system (M00621)
